Organism: Medicago truncatula
Source: PlantRegMap (part 2 of 2)
Method: promoter scan with the factor's binding motif, no further support

Genes with the motif in their promoter, continued:
Medtr4g024830, Medtr4g024865, Medtr4g025110, Medtr4g025370, Medtr4g026050, Medtr4g026060, Medtr4g027135, Medtr4g028050, Medtr4g028130, Medtr4g028330, Medtr4g028820, Medtr4g029310, Medtr4g029440, Medtr4g030090, Medtr4g030110, Medtr4g030810, Medtr4g031220, Medtr4g031845, Medtr4g032400, Medtr4g032895, Medtr4g033025, Medtr4g033155, Medtr4g033285, Medtr4g033295, Medtr4g033475,
Medtr4g034060, Medtr4g035550, Medtr4g035690, Medtr4g035820, Medtr4g035885, Medtr4g036215, Medtr4g036525, Medtr4g036785, Medtr4g036815, Medtr4g036890, Medtr4g037420, Medtr4g038340, Medtr4g039320, Medtr4g039930, Medtr4g039940, Medtr4g043730, Medtr4g044730, Medtr4g046027, Medtr4g046703, Medtr4g046877, Medtr4g048000, Medtr4g048240, Medtr4g048250, Medtr4g048610, Medtr4g049620,
Medtr4g050250, Medtr4g051470, Medtr4g051705, Medtr4g052270, Medtr4g053410, Medtr4g053665, Medtr4g054230, Medtr4g054900, Medtr4g055060, Medtr4g055633, Medtr4g056410, Medtr4g056980, Medtr4g057605, Medtr4g057785, Medtr4g057850, Medtr4g058025, Medtr4g058715, Medtr4g058720, Medtr4g060700, Medtr4g061130, Medtr4g061340, Medtr4g061370, Medtr4g061700, Medtr4g061800, Medtr4g061860,
Medtr4g062130, Medtr4g062480, Medtr4g062550, Medtr4g063285, Medtr4g065003, Medtr4g066180, Medtr4g066590, Medtr4g067210, Medtr4g068270, Medtr4g068930, Medtr4g068950, Medtr4g069290, Medtr4g069760, Medtr4g070010, Medtr4g070200, Medtr4g070490, Medtr4g070930, Medtr4g071330, Medtr4g071890, Medtr4g072070, Medtr4g072410, Medtr4g073510, Medtr4g074470, Medtr4g074670, Medtr4g074870,
Medtr4g074970, Medtr4g075110, Medtr4g075380, Medtr4g076050, Medtr4g076180, Medtr4g076640, Medtr4g077190, Medtr4g077470, Medtr4g078140, Medtr4g078505, Medtr4g078690, Medtr4g078820, Medtr4g079600, Medtr4g080807, Medtr4g081600, Medtr4g082140, Medtr4g082300, Medtr4g084520, Medtr4g084530, Medtr4g084870, Medtr4g085890, Medtr4g086760, Medtr4g087680, Medtr4g087935, Medtr4g088125,
Medtr4g088170, Medtr4g088425, Medtr4g088480, Medtr4g088485, Medtr4g089065, Medtr4g090600, Medtr4g090940, Medtr4g090990, Medtr4g091280, Medtr4g092565, Medtr4g092570, Medtr4g092770, Medtr4g093570, Medtr4g093740, Medtr4g094512, Medtr4g094528, Medtr4g094562, Medtr4g094595, Medtr4g094602, Medtr4g094682, Medtr4g094690, Medtr4g094718, Medtr4g095065, Medtr4g097730, Medtr4g098990,
Medtr4g101170, Medtr4g101420, Medtr4g101630, Medtr4g101870, Medtr4g101940, Medtr4g102360, Medtr4g103530, Medtr4g103565, Medtr4g103580, Medtr4g104230, Medtr4g104360, Medtr4g105070, Medtr4g106410, Medtr4g107360, Medtr4g107900, Medtr4g107920, Medtr4g107950, Medtr4g108010, Medtr4g108030, Medtr4g108310, Medtr4g108710, Medtr4g108970, Medtr4g109110, Medtr4g112810, Medtr4g113240,
Medtr4g113330, Medtr4g114720, Medtr4g114920, Medtr4g115090, Medtr4g115210, Medtr4g115450, Medtr4g115740, Medtr4g116050, Medtr4g116273, Medtr4g116410, Medtr4g116530, Medtr4g116620, Medtr4g116860, Medtr4g117460, Medtr4g117610, Medtr4g117620, Medtr4g117750, Medtr4g117990, Medtr4g118380, Medtr4g118630, Medtr4g118700, Medtr4g119060, Medtr4g119160, Medtr4g119510, Medtr4g119630,
Medtr4g120200, Medtr4g120220, Medtr4g120350, Medtr4g120810, Medtr4g120840, Medtr4g121060, Medtr4g121540, Medtr4g121550, Medtr4g122690, Medtr4g123593, Medtr4g123950, Medtr4g123955, Medtr4g125320, Medtr4g125400, Medtr4g125570, Medtr4g125960, Medtr4g126140, Medtr4g126310, Medtr4g127000, Medtr4g127580, Medtr4g127610, Medtr4g127780, Medtr4g128040, Medtr4g128490, Medtr4g128590,
Medtr4g128920, Medtr4g129190, Medtr4g129230, Medtr4g129940, Medtr4g130490, Medtr4g130590, Medtr4g130650, Medtr4g131660, Medtr4g132140, Medtr4g132310, Medtr4g132367, Medtr4g132963, Medtr4g133540, Medtr4g133780, Medtr4g134260, Medtr4g134280, Medtr4g134730, Medtr4g134790, Medtr4g415340, Medtr4g485560, Medtr4g485640, Medtr5g004720, Medtr5g004970, Medtr5g005320, Medtr5g005645,
Medtr5g006100, Medtr5g006890, Medtr5g006975, Medtr5g007090, Medtr5g007240, Medtr5g007570, Medtr5g007610, Medtr5g007980, Medtr5g009570, Medtr5g009790, Medtr5g010130, Medtr5g010540, Medtr5g010630, Medtr5g011120, Medtr5g011170, Medtr5g011180, Medtr5g011200, Medtr5g013650, Medtr5g013660, Medtr5g013810, Medtr5g014000, Medtr5g014075, Medtr5g014080, Medtr5g014550, Medtr5g015710,
Medtr5g016330, Medtr5g016530, Medtr5g017140, Medtr5g017970, Medtr5g018260, Medtr5g018490, Medtr5g018580, Medtr5g018790, Medtr5g019105, Medtr5g019420, Medtr5g019640, Medtr5g019860, Medtr5g019930, Medtr5g020680, Medtr5g020840, Medtr5g021750, Medtr5g022130, Medtr5g022220, Medtr5g022460, Medtr5g022790, Medtr5g022795, Medtr5g023160, Medtr5g023750, Medtr5g024060, Medtr5g024590,
Medtr5g025310, Medtr5g025875, Medtr5g025940, Medtr5g026720, Medtr5g027050, Medtr5g029090, Medtr5g029480, Medtr5g029690, Medtr5g030210, Medtr5g030530, Medtr5g031740, Medtr5g032140, Medtr5g032340, Medtr5g032360, Medtr5g032930, Medtr5g033140, Medtr5g034210, Medtr5g034230, Medtr5g034270, Medtr5g034920, Medtr5g034930, Medtr5g035210, Medtr5g036265, Medtr5g036550, Medtr5g037070,
Medtr5g037170, Medtr5g037180, Medtr5g038110, Medtr5g038890, Medtr5g039490, Medtr5g039560, Medtr5g039750, Medtr5g040570, Medtr5g040710, Medtr5g040850, Medtr5g040980, Medtr5g041220, Medtr5g041305, Medtr5g041580, Medtr5g041970, Medtr5g042260, Medtr5g042545, Medtr5g043110, Medtr5g043705, Medtr5g043750, Medtr5g043900, Medtr5g044170, Medtr5g044610, Medtr5g044660, Medtr5g045020,
Medtr5g045170, Medtr5g045200, Medtr5g045350, Medtr5g045480, Medtr5g045510, Medtr5g045700, Medtr5g045720, Medtr5g046280, Medtr5g046290, Medtr5g046300, Medtr5g046930, Medtr5g047720, Medtr5g048560, Medtr5g048600, Medtr5g048800, Medtr5g048840, Medtr5g048870, Medtr5g049650, Medtr5g052150, Medtr5g053460, Medtr5g053480, Medtr5g053880, Medtr5g053930, Medtr5g053935, Medtr5g054970,
Medtr5g055710, Medtr5g055880, Medtr5g056030, Medtr5g059390, Medtr5g060460, Medtr5g060750, Medtr5g062120, Medtr5g062660, Medtr5g063750, Medtr5g063995, Medtr5g064330, Medtr5g065315, Medtr5g065843, Medtr5g066640, Medtr5g066993, Medtr5g067295, Medtr5g067630, Medtr5g068660, Medtr5g068870, Medtr5g069030, Medtr5g069070, Medtr5g069670, Medtr5g070960, Medtr5g071380, Medtr5g072040,
Medtr5g072320, Medtr5g072560, Medtr5g072735, Medtr5g073780, Medtr5g075240, Medtr5g076320, Medtr5g076680, Medtr5g076760, Medtr5g077340, Medtr5g077540, Medtr5g077960, Medtr5g078100, Medtr5g078110, Medtr5g078835, Medtr5g079560, Medtr5g079590, Medtr5g080020, Medtr5g080490, Medtr5g080545, Medtr5g080720, Medtr5g082520, Medtr5g082610, Medtr5g082930, Medtr5g083050, Medtr5g083370,
Medtr5g084070, Medtr5g084370, Medtr5g084650, Medtr5g085270, Medtr5g085360, Medtr5g085370, Medtr5g085550, Medtr5g088310, Medtr5g088570, Medtr5g089190, Medtr5g089560, Medtr5g089765, Medtr5g089900, Medtr5g089980, Medtr5g090200, Medtr5g090340, Medtr5g090345, Medtr5g090950, Medtr5g091060, Medtr5g091135, Medtr5g091150, Medtr5g091160, Medtr5g091520, Medtr5g091880, Medtr5g092060,
Medtr5g092070, Medtr5g092960, Medtr5g093180, Medtr5g093560, Medtr5g093750, Medtr5g093770, Medtr5g093890, Medtr5g094645, Medtr5g094790, Medtr5g095580, Medtr5g095810, Medtr5g095960, Medtr5g096050, Medtr5g096070, Medtr5g096650, Medtr5g096710, Medtr5g097610, Medtr5g097890, Medtr5g098430, Medtr5g098690, Medtr5g098973, Medtr5g099230, Medtr5g099240, Medtr5g430490, Medtr5g459350,
Medtr5g460900, Medtr5g464420, Medtr6g004110, Medtr6g004160, Medtr6g004370, Medtr6g004780, Medtr6g005000, Medtr6g005040, Medtr6g007690, Medtr6g008790, Medtr6g008840, Medtr6g011320, Medtr6g011550, Medtr6g012710, Medtr6g014190, Medtr6g014310, Medtr6g015173, Medtr6g015450, Medtr6g015890, Medtr6g016655, Medtr6g016685, Medtr6g016765, Medtr6g016915, Medtr6g017135, Medtr6g018315,
Medtr6g018710, Medtr6g018930, Medtr6g021760, Medtr6g021970, Medtr6g023210, Medtr6g023835, Medtr6g024100, Medtr6g024200, Medtr6g024380, Medtr6g024400, Medtr6g025105, Medtr6g027630, Medtr6g027660, Medtr6g027890, Medtr6g027990, Medtr6g029240, Medtr6g029470, Medtr6g033100, Medtr6g033260, Medtr6g033290, Medtr6g033695, Medtr6g033730, Medtr6g033770, Medtr6g034520, Medtr6g035115,
Medtr6g036530, Medtr6g036660, Medtr6g036750, Medtr6g037220, Medtr6g037760, Medtr6g038570, Medtr6g039100, Medtr6g042720, Medtr6g042730, Medtr6g043040, Medtr6g043210, Medtr6g043790, Medtr6g044010, Medtr6g044390, Medtr6g045237, Medtr6g045353, Medtr6g045443, Medtr6g045553, Medtr6g045603, Medtr6g045720, Medtr6g047580, Medtr6g047970, Medtr6g048400, Medtr6g048910, Medtr6g051930,
Medtr6g052000, Medtr6g052970, Medtr6g053240, Medtr6g054070, Medtr6g055980, Medtr6g060075, Medtr6g060510, Medtr6g060515, Medtr6g060845, Medtr6g061200, Medtr6g061230, Medtr6g061930, Medtr6g064980, Medtr6g069350, Medtr6g069860, Medtr6g071535, Medtr6g071710, Medtr6g072030, Medtr6g072080, Medtr6g072780, Medtr6g075320, Medtr6g076200, Medtr6g078355, Medtr6g078360, Medtr6g078440,
Medtr6g079670, Medtr6g082250, Medtr6g084330, Medtr6g084460, Medtr6g086110, Medtr6g086210, Medtr6g086270, Medtr6g087290, Medtr6g087800, Medtr6g088010, Medtr6g088240, Medtr6g088385, Medtr6g088675, Medtr6g090180, Medtr6g090585, Medtr6g091930, Medtr6g092850, Medtr6g093060, Medtr6g093220, Medtr6g445150, Medtr6g453210, Medtr6g453220, Medtr6g453400, Medtr6g463430, Medtr6g465470,
Medtr6g471120, Medtr6g471360, Medtr6g471720, Medtr6g471850, Medtr6g477740, Medtr6g477770, Medtr6g488290, Medtr7g005500, Medtr7g005770, Medtr7g005830, Medtr7g006220, Medtr7g006260, Medtr7g006360, Medtr7g006470, Medtr7g006890, Medtr7g007030, Medtr7g007080, Medtr7g007340, Medtr7g007370, Medtr7g007390, Medtr7g007400, Medtr7g009060, Medtr7g009065, Medtr7g010180, Medtr7g010700,
Medtr7g010790, Medtr7g010890, Medtr7g011500, Medtr7g011840, Medtr7g011910, Medtr7g012870, Medtr7g013070, Medtr7g013500, Medtr7g013570, Medtr7g014340, Medtr7g014410, Medtr7g014540, Medtr7g015400, Medtr7g015740, Medtr7g016690, Medtr7g016700, Medtr7g016790, Medtr7g017130, Medtr7g017170, Medtr7g017300, Medtr7g017780, Medtr7g018980, Medtr7g021060, Medtr7g021620, Medtr7g021850,
Medtr7g022670, Medtr7g022760, Medtr7g022780, Medtr7g023120, Medtr7g023870, Medtr7g023960, Medtr7g024090, Medtr7g024290, Medtr7g024430, Medtr7g025300, Medtr7g025610, Medtr7g026780, Medtr7g027170, Medtr7g028660, Medtr7g029075, Medtr7g029085, Medtr7g029410, Medtr7g030040, Medtr7g031500, Medtr7g032910, Medtr7g033060, Medtr7g033170, Medtr7g033415, Medtr7g033470, Medtr7g033580,
Medtr7g033690, Medtr7g034095, Medtr7g035295, Medtr7g037600, Medtr7g037750, Medtr7g037830, Medtr7g038710, Medtr7g039400, Medtr7g045010, Medtr7g045120, Medtr7g045307, Medtr7g047780, Medtr7g050750, Medtr7g051090, Medtr7g051330, Medtr7g051400, Medtr7g052100, Medtr7g052340, Medtr7g052370, Medtr7g052380, Medtr7g053103, Medtr7g053200, Medtr7g053560, Medtr7g055590, Medtr7g055700,
Medtr7g056020, Medtr7g056093, Medtr7g056097, Medtr7g056183, Medtr7g056257, Medtr7g056373, Medtr7g056503, Medtr7g056530, Medtr7g056717, Medtr7g056760, Medtr7g056830, Medtr7g057540, Medtr7g058500, Medtr7g059135, Medtr7g059155, Medtr7g061360, Medtr7g063040, Medtr7g063370, Medtr7g063570, Medtr7g065100, Medtr7g065615, Medtr7g066580, Medtr7g066790, Medtr7g066900, Medtr7g066990,
Medtr7g067340, Medtr7g069700, Medtr7g070790, Medtr7g071110, Medtr7g071820, Medtr7g072690, Medtr7g072770, Medtr7g073110, Medtr7g073580, Medtr7g073970, Medtr7g074260, Medtr7g074520, Medtr7g075170, Medtr7g075210, Medtr7g075545, Medtr7g076703, Medtr7g076707, Medtr7g076905, Medtr7g076910, Medtr7g076940, Medtr7g077410, Medtr7g077840, Medtr7g077910, Medtr7g077990, Medtr7g078040,
Medtr7g080220, Medtr7g080270, Medtr7g080480, Medtr7g080560, Medtr7g080880, Medtr7g081785, Medtr7g082400, Medtr7g083030, Medtr7g083585, Medtr7g083750, Medtr7g083920, Medtr7g084990, Medtr7g086070, Medtr7g086830, Medtr7g087980, Medtr7g087990, Medtr7g088250, Medtr7g088750, Medtr7g088850, Medtr7g088940, Medtr7g090010, Medtr7g090680, Medtr7g091060, Medtr7g092450, Medtr7g092910,
Medtr7g093015, Medtr7g093060, Medtr7g093580, Medtr7g093630, Medtr7g093640, Medtr7g093730, Medtr7g093860, Medtr7g094070, Medtr7g094120, Medtr7g094310, Medtr7g094680, Medtr7g095090, Medtr7g095740, Medtr7g097140, Medtr7g098080, Medtr7g098130, Medtr7g098360, Medtr7g098810, Medtr7g098930, Medtr7g099550, Medtr7g099910, Medtr7g100345, Medtr7g100680, Medtr7g100700, Medtr7g100940,
Medtr7g100970, Medtr7g101170, Medtr7g101180, Medtr7g101910, Medtr7g101940, Medtr7g103000, Medtr7g103920, Medtr7g104905, Medtr7g105000, Medtr7g105010, Medtr7g105540, Medtr7g106100, Medtr7g106150, Medtr7g107400, Medtr7g107450, Medtr7g108540, Medtr7g108835, Medtr7g109250, Medtr7g110430, Medtr7g110660, Medtr7g110960, Medtr7g111450, Medtr7g111780, Medtr7g112380, Medtr7g113340,
Medtr7g113500, Medtr7g113755, Medtr7g113880, Medtr7g113890, Medtr7g114130, Medtr7g115220, Medtr7g115250, Medtr7g115290, Medtr7g115480, Medtr7g116680, Medtr7g116990, Medtr7g117095, Medtr7g117430, Medtr7g117665, Medtr7g117685, Medtr7g118050, Medtr7g118060, Medtr7g405810, Medtr7g405860, Medtr7g407070, Medtr7g445530, Medtr7g445600, Medtr7g445710, Medtr7g445750, Medtr7g445870,
Medtr7g446450, Medtr7g450780, Medtr7g451250, Medtr7g451470, Medtr7g451710, Medtr7g451890, Medtr7g490300, Medtr8g006230, Medtr8g006370, Medtr8g006560, Medtr8g006640, Medtr8g006685, Medtr8g006925, Medtr8g007065, Medtr8g007135, Medtr8g007305, Medtr8g009073, Medtr8g009495, Medtr8g010060, Medtr8g010330, Medtr8g011100, Medtr8g011110, Medtr8g011120, Medtr8g011140, Medtr8g011220,
Medtr8g011380, Medtr8g011570, Medtr8g013620, Medtr8g014080, Medtr8g014410, Medtr8g014460, Medtr8g014673, Medtr8g014677, Medtr8g014680, Medtr8g015230, Medtr8g015930, Medtr8g016140, Medtr8g017030, Medtr8g017360, Medtr8g018445, Medtr8g018710, Medtr8g018830, Medtr8g019115, Medtr8g019330, Medtr8g020310, Medtr8g022520, Medtr8g022600, Medtr8g023080, Medtr8g023270, Medtr8g023540,
Medtr8g027525, Medtr8g027545, Medtr8g027750, Medtr8g028085, Medtr8g028545, Medtr8g028550, Medtr8g028555, Medtr8g028605, Medtr8g028665, Medtr8g030840, Medtr8g031190, Medtr8g031580, Medtr8g032055, Medtr8g032100, Medtr8g032540, Medtr8g035490, Medtr8g037965, Medtr8g038350, Medtr8g039470, Medtr8g039990, Medtr8g040120, Medtr8g040420, Medtr8g040680, Medtr8g042355, Medtr8g042540,
Medtr8g045110, Medtr8g045150, Medtr8g045190, Medtr8g045280, Medtr8g045410, Medtr8g046180, Medtr8g046440, Medtr8g054320, Medtr8g057130, Medtr8g058700, Medtr8g058965, Medtr8g060470, Medtr8g060830, Medtr8g061010, Medtr8g062270, Medtr8g062300, Medtr8g063050, Medtr8g063620, Medtr8g064830, Medtr8g064890, Medtr8g066210, Medtr8g067570, Medtr8g068000, Medtr8g068060, Medtr8g069515,
Medtr8g069550, Medtr8g069555, Medtr8g069915, Medtr8g070520, Medtr8g070630, Medtr8g070860, Medtr8g070940, Medtr8g070950, Medtr8g070970, Medtr8g071160, Medtr8g071820, Medtr8g072400, Medtr8g072740, Medtr8g072810, Medtr8g072950, Medtr8g073170, Medtr8g073315, Medtr8g073710, Medtr8g073880, Medtr8g074390, Medtr8g074940, Medtr8g075600, Medtr8g075640, Medtr8g076320, Medtr8g076510,
Medtr8g076870, Medtr8g076920, Medtr8g076990, Medtr8g077330, Medtr8g077500, Medtr8g077517, Medtr8g077610, Medtr8g077700, Medtr8g079010, Medtr8g079390, Medtr8g079400, Medtr8g080210, Medtr8g080960, Medtr8g081060, Medtr8g083240, Medtr8g083300, Medtr8g085680, Medtr8g086120, Medtr8g086810, Medtr8g087630, Medtr8g088310, Medtr8g089030, Medtr8g089320, Medtr8g089342, Medtr8g089435,
Medtr8g089730, Medtr8g089925, Medtr8g090105, Medtr8g090335, Medtr8g091480, Medtr8g091830, Medtr8g091995, Medtr8g092080, Medtr8g092620, Medtr8g092630, Medtr8g093080, Medtr8g093090, Medtr8g093450, Medtr8g093650, Medtr8g093860, Medtr8g093870, Medtr8g093950, Medtr8g093970, Medtr8g094030, Medtr8g094635, Medtr8g094820, Medtr8g096290, Medtr8g096740, Medtr8g096810, Medtr8g098490,
Medtr8g099005, Medtr8g099425, Medtr8g099745, Medtr8g101940, Medtr8g101980, Medtr8g102140, Medtr8g102270, Medtr8g102530, Medtr8g102840, Medtr8g103060, Medtr8g104280, Medtr8g104740, Medtr8g104790, Medtr8g105060, Medtr8g106080, Medtr8g106520, Medtr8g106630, Medtr8g107310, Medtr8g107490, Medtr8g442260, Medtr8g442370, Medtr8g442400, Medtr8g442650, Medtr8g442750, Medtr8g442780,
Medtr8g445780, Medtr8g446700, Medtr8g461120, Medtr8g461280, Medtr8g463620, Medtr8g464140, Medtr8g465620, Medtr8g466190, Medtr8g466270, Medtr8g466300, Medtr8g466670, Medtr8g467720, Medtr8g468810, Medtr8g468820, Medtr8g468830, Medtr8g468840, Medtr8g468960, Medtr8g469440, Medtr8g469700, Medtr8g487700

Regulon: Medtr4g119270 targets
